EMBL GEMs Wenyingzhuangia marina DSM 100572: Lysine metabolism
Organism: Wenyingzhuangia marina DSM 100572
6 reactions and 4 genes.
The model file names no subsystems; reactions are grouped by the subsystem or pathway that their identifiers have in BiGG, VMH, KEGG or MetaCyc, so a group may be only a fragment of its pathway.

1. Lysine oxygenase (LYSMO), EC 1.13.12.2
   L-Lysine + O2 -> CO2 + H+ + H2O + 5-Aminopentanamide  (cytosol)

2. APENTAMAH, EC 3.5.1.30
   H2O + 5-Aminopentanamide -> 5-Aminopentanoate + Ammonia  (cytosol)
   Genes: WP_073117963.1

3. 5-aminopentanoate:2-oxoglutarate aminotransferase (APTNAT), EC 2.6.1.48
   2-Oxoglutarate + 5-Aminopentanoate <-> L-Glutamate + 5-Oxopentanoate  (cytosol)

4. Glutarate-semialdehyde:NAD+ oxidoreductase (OXPTNDH), EC 1.2.1.20
   H2O + Nicotinamide adenine dinucleotide + 5-Oxopentanoate -> 2 H+ + Nicotinamide adenine dinucleotide - reduced + Glutarate  (cytosol)
   Genes: WP_068826343.1 or WP_073122195.1

5. Glutaryl-CoA synthetase (GLCOAS), EC 6.2.1.6
   ATP + Coenzyme A + Glutarate -> ADP + Phosphate + Glutaryl-CoA  (cytosol)
   Genes: WP_073119909.1

6. Glutaryl-CoA dehydrogenase (citosol) (GLUTCOADHc), EC 1.3.99.7
   Flavin adenine dinucleotide oxidized + H+ + Glutaryl-CoA -> Crotonoyl-CoA + CO2 + Flavin adenine dinucleotide reduced  (cytosol)

Genes: WP_073117963.1, WP_073119909.1, WP_068826343.1, WP_073122195.1